A KEGG organism pathway
Organism: Psychrobacter sp. DAB_AL43B (Prokaryotes > Bacteria > other Gammaproteobacteria > Psychrobacter)
Genes are placed on KEGG's reference pathway by orthology. The organism may not use every step.

Reaction sequence 1
1. Choline => Betaine aldehyde. Choline + Acceptor <=> Betaine aldehyde + Reduced acceptor (R01025, EC 1.1.99.1). Catalysed by choline dehydrogenase: betA (DABAL43B_1031).
2. Betaine aldehyde => Betaine. Betaine aldehyde + NAD+ + H2O <=> Betaine + NADH + 2 H+ (R02565, EC 1.2.1.8). Catalysed by betaine-aldehyde dehydrogenase: betB (DABAL43B_1030). Alternatively: Betaine aldehyde + NADP+ + H2O <=> Betaine + NADPH + 2 H+ (R02566, EC 1.2.1.8). Catalysed by betaine-aldehyde dehydrogenase: betB.

Reaction sequence 2 (genes listed for only part of it)
1. Tetrahydrofolate <=> 5,10-Methylenetetrahydrofolate. 5,10-Methylenetetrahydrofolate + Glycine + H2O <=> Tetrahydrofolate + L-Serine (R00945, EC 2.1.2.1). Catalysed by glycine hydroxymethyltransferase: glyA (DABAL43B_0371).
2. 5,10-Methylenetetrahydrofolate <=> 5,10-Methenyltetrahydrofolate. 5,10-Methylenetetrahydrofolate + NADP+ <=> 5,10-Methenyltetrahydrofolate + NADPH (R01220, EC 1.5.1.5). Catalysed by methylenetetrahydrofolate dehydrogenase (NADP+) / methenyltetrahydrofolate cyclohydrolase: folD (DABAL43B_0744).
3. 5,10-Methenyltetrahydrofolate <=> 10-Formyltetrahydrofolate. 5,10-Methenyltetrahydrofolate + H2O <=> 10-Formyltetrahydrofolate + H+ (R01655, EC 3.5.4.9). Catalysed by methylenetetrahydrofolate dehydrogenase (NADP+) / methenyltetrahydrofolate cyclohydrolase: folD.
4. 10-Formyltetrahydrofolate <=> Tetrahydrofolate. Reaction R00943. No gene is listed for this step.

Reaction sequence 3 (genes listed for only part of it)
1. L-Methionine => S-Adenosyl-L-methionine. Orthophosphate + Diphosphate + S-Adenosyl-L-methionine <=> ATP + L-Methionine + H2O (R00177, EC 2.5.1.6). Catalysed by S-adenosylmethionine synthetase: metK (DABAL43B_1008).
2. S-Adenosyl-L-methionine => S-Adenosyl-L-homocysteine. S-Adenosyl-L-methionine + DNA cytosine <=> S-Adenosyl-L-homocysteine + 5-Methylcytosine in DNA (R04858, EC 2.1.1.37). Catalysed by DNA (cytosine-5)-methyltransferase 1: DABAL43B_1264.
3. S-Adenosyl-L-homocysteine => L-Homocysteine. S-Adenosyl-L-homocysteine + H2O <=> Adenosine + L-Homocysteine (R00192, EC 3.13.2.1). Catalysed by adenosylhomocysteinase: ahcY (DABAL43B_1366).
4. L-Serine + L-Homocysteine => L-Cystathionine. Reaction R01290. No gene is listed for this step.

Further reactions
* 5-Methyltetrahydrofolate <=> Tetrahydrofolate. 5-Methyltetrahydrofolate + L-Homocysteine <=> Tetrahydrofolate + L-Methionine (R00946, EC 2.1.1.13). Catalysed by 5-methyltetrahydrofolate--homocysteine methyltransferase: metH (DABAL43B_0522).
* Tetrahydrofolate <=> 5,10-Methylenetetrahydrofolate. [Protein]-S8-aminomethyldihydrolipoyllysine + Tetrahydrofolate <=> Dihydrolipoylprotein + 5,10-Methylenetetrahydrofolate + Ammonia (R04125, EC 2.1.2.10). Catalysed by glycine cleavage system T protein (aminomethyltransferase): gcvT (DABAL43B_0963).
* 5,10-Methylenetetrahydrofolate <=> Dihydrofolate. dUMP + 5,10-Methylenetetrahydrofolate <=> Dihydrofolate + dTMP (R02101, EC 2.1.1.45). Catalysed by thymidylate synthase: thyA1 (DABAL43B_2629), thyA3 (DABAL43B_2791).
* Dihydrofolate <=> Tetrahydrofolate. Tetrahydrofolate + NAD+ <=> Dihydrofolate + NADH + H+ (R00936, EC 1.5.1.3). Catalysed by dihydrofolate reductase: folA (DABAL43B_2630).
* Dihydrofolate <=> Tetrahydrofolate. Tetrahydrofolate + NADP+ <=> Dihydrofolate + NADPH + H+ (R00939, EC 1.5.1.3). Catalysed by dihydrofolate reductase: folA.
* 5,10-Methylenetetrahydrofolate => 5-Methyltetrahydrofolate. 5-Methyltetrahydrofolate + NAD+ <=> 5,10-Methylenetetrahydrofolate + NADH + H+ (R07168, EC 1.5.1.54). Catalysed by methylenetetrahydrofolate reductase (NADH): metF (DABAL43B_1365).
* 5,10-Methenyltetrahydrofolate => Folinic acid. Folinic acid <=> 5,10-Methenyltetrahydrofolate + H2O (R02300, EC 2.1.2.10). Catalysed by glycine cleavage system T protein (aminomethyltransferase): gcvT.
* Folinic acid => 5,10-Methenyltetrahydrofolate. ATP + Folinic acid + H+ <=> ADP + Orthophosphate + 5,10-Methenyltetrahydrofolate (R02301, EC 6.3.3.2). Catalysed by 5-formyltetrahydrofolate cyclo-ligase: DABAL43B_2176.
* 5,10-Methenyltetrahydrofolate => Tetrahydrofolate. 5'-Phosphoribosylglycinamide + 5,10-Methenyltetrahydrofolate + H2O <=> 5'-Phosphoribosyl-N-formylglycinamide + Tetrahydrofolate (R04326, EC 2.1.2.2). Catalysed by phosphoribosylglycinamide formyltransferase 1: purN (DABAL43B_2135).
* 10-Formyltetrahydrofolate => Tetrahydrofolate. 10-Formyltetrahydrofolate + H2O <=> Formate + Tetrahydrofolate (R00944, EC 3.5.1.10). Catalysed by formyltetrahydrofolate deformylase: purU (DABAL43B_2283).
* 10-Formyltetrahydrofolate <=> Tetrahydrofolate. 10-Formyltetrahydrofolate + 5'-Phosphoribosylglycinamide <=> Tetrahydrofolate + 5'-Phosphoribosyl-N-formylglycinamide (R04325, EC 2.1.2.2). Catalysed by phosphoribosylglycinamide formyltransferase 1: purN.
* 10-Formyltetrahydrofolate <=> Tetrahydrofolate. 10-Formyltetrahydrofolate + 1-(5'-Phosphoribosyl)-5-amino-4-imidazolecarboxamide <=> Tetrahydrofolate + 1-(5'-Phosphoribosyl)-5-formamido-4-imidazolecarboxamide (R04560, EC 2.1.2.3). Catalysed by phosphoribosylaminoimidazolecarboxamide formyltransferase / IMP cyclohydrolase: purH (DABAL43B_1927).
* Folate => Tetrahydrofolate. Tetrahydrofolate + 2 NAD+ <=> Folate + 2 NADH + 2 H+ (R00937, EC 1.5.1.3). Catalysed by dihydrofolate reductase: folA.
* Folate => Tetrahydrofolate. Tetrahydrofolate + 2 NADP+ <=> Folate + 2 NADPH + 2 H+ (R00940, EC 1.5.1.3). Catalysed by dihydrofolate reductase: folA.
* Folate <=> Dihydrofolate. Dihydrofolate + NAD+ <=> Folate + NADH + H+ (R02235, EC 1.5.1.3). Catalysed by dihydrofolate reductase: folA.
* Folate <=> Dihydrofolate. Dihydrofolate + NADP+ <=> Folate + NADPH + H+ (R02236, EC 1.5.1.3). Catalysed by dihydrofolate reductase: folA.

Other genes on the map
* gcvP (DABAL43B_0959): glycine dehydrogenase [K00281; EC 1.4.4.2]
* lpd (DABAL43B_0124): dihydrolipoamide dehydrogenase [K00382; EC 1.8.1.4]
* DABAL43B_0930: dihydrolipoamide dehydrogenase [K00382; EC 1.8.1.4]
* gcvH (DABAL43B_0962): glycine cleavage system protein H [K02437]

Name of this pathway: One carbon pool by folate - Psychrobacter sp. DAB_AL43B
KEGG pathway psyc00670
Class: Metabolism > Metabolism of cofactors and vitamins

Modules complete in this genome
* Tetrahydrofolate biosynthesis, GTP => THF (M00126)
* Betaine biosynthesis, choline => betaine (M00555)
* Glycine cleavage system (M00621)
